Organism: Populus trichocarpa
Source: PlantGSEA

Genes (2):
Potri.018G018100, Potri.006G264700

Gene list: KEGG_EXOSOME_COMPLEX_PROTEIN_LRP1
exosome complex protein LRP1
